Phosphatidylinositol phosphate biosynthesis in Thryothorus ludovicianus

Class: Phospholipid metabolism. Proteins placed by automatic annotation (unreviewed entries).

Member: phosphatidylinositol-4,5-bisphosphate 3-kinase (EC 2.7.1.153); phosphatidylinositol 3-kinase (EC 2.7.1.137). Genes: Pik3cd (THRLUD_R07836, A0A7K7YL12)
  a 1,2-diacyl-sn-glycero-3-phospho-(1D-myo-inositol-4,5-bisphosphate) + ATP = a 1,2-diacyl-sn-glycero-3-phospho-(1D-myo-inositol-3,4,5-trisphosphate) + ADP + H(+) [RHEA:21292]
  a 1,2-diacyl-sn-glycero-3-phospho-(1D-myo-inositol) + ATP = a 1,2-diacyl-sn-glycero-3-phospho-(1D-myo-inositol-3-phosphate) + ADP + H(+) [RHEA:12709]
  1-octadecanoyl-2-(5Z,8Z,11Z,14Z)-eicosatetraenoyl-sn-glycero-3-phospho-1D-myo-inositol 4,5-bisphosphate + ATP = 1-octadecanoyl-2-(5Z,8Z,11Z,14Z-eicosatetraenoyl)-sn-glycero-3-phospho-(1D-myo-inositol 3,4,5-triphosphate) + ADP + H(+) [RHEA:43396]
Member: phosphatidylinositol-4,5-bisphosphate 3-kinase (EC 2.7.1.153); non-specific serine/threonine protein kinase (EC 2.7.11.1); phosphatidylinositol 3-kinase (EC 2.7.1.137); phosphatidylinositol-4-phosphate 3-kinase (EC 2.7.1.154). Genes: Pik3cg (THRLUD_R11906, A0A7K7YBT8)
  a 1,2-diacyl-sn-glycero-3-phospho-(1D-myo-inositol-4,5-bisphosphate) + ATP = a 1,2-diacyl-sn-glycero-3-phospho-(1D-myo-inositol-3,4,5-trisphosphate) + ADP + H(+) [RHEA:21292]
  L-seryl-[protein] + ATP = O-phospho-L-seryl-[protein] + ADP + H(+) [RHEA:17989]
  a 1,2-diacyl-sn-glycero-3-phospho-(1D-myo-inositol) + ATP = a 1,2-diacyl-sn-glycero-3-phospho-(1D-myo-inositol-3-phosphate) + ADP + H(+) [RHEA:12709]
  a 1,2-diacyl-sn-glycero-3-phospho-(1D-myo-inositol 4-phosphate) + ATP = a 1,2-diacyl-sn-glycero-3-phospho-(1D-myo-inositol-3,4-bisphosphate) + ADP + H(+) [RHEA:18373]
Member: phosphatidylinositol-4,5-bisphosphate 3-kinase (EC 2.7.1.153); non-specific serine/threonine protein kinase (EC 2.7.11.1). Genes: Pik3cb (THRLUD_R02241, A0A7K7YNQ0)
  a 1,2-diacyl-sn-glycero-3-phospho-(1D-myo-inositol-4,5-bisphosphate) + ATP = a 1,2-diacyl-sn-glycero-3-phospho-(1D-myo-inositol-3,4,5-trisphosphate) + ADP + H(+) [RHEA:21292]
  L-seryl-[protein] + ATP = O-phospho-L-seryl-[protein] + ADP + H(+) [RHEA:17989]
  1-octadecanoyl-2-(5Z,8Z,11Z,14Z)-eicosatetraenoyl-sn-glycero-3-phospho-1D-myo-inositol 4,5-bisphosphate + ATP = 1-octadecanoyl-2-(5Z,8Z,11Z,14Z-eicosatetraenoyl)-sn-glycero-3-phospho-(1D-myo-inositol 3,4,5-triphosphate) + ADP + H(+) [RHEA:43396]
